Molybdopterin biosynthesis in Zymomonas mobilis sub mobilis NCIMB 11163

Genome GCF_000024245.1 (Alphaproteobacteria); 1 of 12 orthologous groups present.

- ThiF, Molybdopterin biosynthesis adenylyltransferase (COG0476; EC 2.7.7.80): ZA10_RS00710 (WP_012816918.1, 252 aa)
Not found in this genome: ModA (COG0725), ModB (COG4149), ModC (COG4148), MoaA (COG2896), MoaC (COG0315), MoaE (COG0314), MoaD (COG1977), MobA (COG0746), MobB (COG1763), MoeA (COG0303), MoaB (COG0521)
